Methionine biosynthesis in Thermoanaerobacterium thermosaccharolyticum M0795

Genome GCF_000328545.1 (Clostridia); 7 of 10 orthologous groups present.

- ThrA, Homoserine dehydrogenase (COG0460; EC 1.1.1.3): THETHE_RS00220 (WP_015310621.1, 430 aa), THETHE_RS12835 (WP_015312632.1, 419 aa)
- MetA, Homoserine O-succinyltransferase (COG1897; EC 2.3.1.46): THETHE_RS03350 (WP_015311113.1, 305 aa)
- MetC, Cystathionine gamma-synthase (COG0626; EC 2.5.1.48): THETHE_RS07680 (WP_015311772.1, 388 aa), THETHE_RS07695 (WP_013297252.1, 378 aa)
- MET17, O-acetylhomoserine sulfhydrylase (COG2873; EC 2.5.1.49): THETHE_RS03420 (WP_015311120.1, 430 aa), THETHE_RS07565 (WP_015311749.1, 408 aa), THETHE_RS07610 (WP_041589430.1, 434 aa), THETHE_RS07685 (WP_015311773.1, 430 aa)
- MetH1, Methionine synthase I (cobalamin-dependent), methyltransferase domain (COG0646; EC 2.1.1.13): THETHE_RS03845 (WP_015311186.1, 801 aa)
- MetH2, Methionine synthase I, cobalamin-binding domain (COG1410; EC 2.1.1.13): THETHE_RS03845 (WP_015311186.1, 801 aa)
- MetK, S-adenosylmethionine synthetase (COG0192; EC 2.5.1.6): THETHE_RS11075 (WP_015312313.1, 395 aa)
Not found in this genome: MET2 (COG2021), MetE (COG0620), MetK2 (COG1812)
